Urea cycle in Cochlearius cochlearius

Class: Nitrogen metabolism. Proteins placed by automatic annotation (unreviewed entries).

Sub-pathway: (N(omega)-L-arginino)succinate from L-aspartate and L-citrulline
Step 1 of 1: argininosuccinate synthase (EC 6.3.4.5). Genes: Ass1 (COCCOC_R12063, A0A7K8PEH0)
  L-citrulline + L-aspartate + ATP = 2-(N(omega)-L-arginino)succinate + AMP + diphosphate + H(+) [RHEA:10932]
